Organism: Fonsecaea multimorphosa CBS 102226. Proteins placed by automatic annotation (unreviewed entries).

Sub-pathway: D-glyceraldehyde 3-phosphate and acetaldehyde from 2-deoxy-alpha-D-ribose 1-phosphate
Step 2 of 2: deoxyribose-phosphate aldolase (EC 4.1.2.4). Genes: Z520_04088 (A0A0D2K3P3)
  2-deoxy-D-ribose 5-phosphate = D-glyceraldehyde 3-phosphate + acetaldehyde [RHEA:12821]

Pathway: 2-deoxy-D-ribose 1-phosphate degradation (carbohydrate degradation) in Fonsecaea multimorphosa CBS 102226.
